Phenylalanine, tyrosine and tryptophan biosynthesis in Cupriavidus nantongensis
Subsystem of 1796606.3 (emmamglass/ProbioticsAndWomensHealth), a genome-scale metabolic model of Cupriavidus nantongensis. It holds 19 reactions and 30 genes.
The model file names no subsystems; reactions are grouped by the subsystem or pathway that their identifiers have in BiGG, VMH, KEGG or MetaCyc, so a group may be only a fragment of its pathway.
Gene identifiers with a prefix, such as pef:A7E78_14485, appear to be sequence matches in KEGG and can belong to other species.

1. ATP:shikimate 3-phosphotransferase (rxn38710_c), EC 2.7.1.71
   Shikimate + ATP <=> 3-phosphoshikimate + ADP + H+  (cytosol)
   Genes: pef:A7E78_14485 or reh:H16_A3435 or nao:Y958_01150

2. 3-Phosphoshikimate 1-Carboxyvinyltransferase (rxn33166_c), EC 2.5.1.19
   Phosphoenolpyruvate + 3-phosphoshikimate => 5-O--1-Carboxyvinyl-3-phosphoshikimate + Phosphate  (cytosol)
   Genes: cti:RALTA_A0776

3. Chorismate Synthase (rxn32460_c), EC 4.2.3.5
   5-O--1-Carboxyvinyl-3-phosphoshikimate => Phosphate + Chorismate  (cytosol)
   Genes: cti:RALTA_A1229

4. Chorismate Mutase (rxn33299_c), EC 5.4.99.5
   Chorismate => Prephenate  (cytosol)
   Genes: cti:RALTA_A0773

5. Prephenate Dehydratase (rxn33346_c), EC 4.2.1.51, 4.2.1.91
   Prephenate + H+ => Phenylpyruvate + H2O + CO2  (cytosol)
   Genes: cti:RALTA_A0773 or bfz:BAU07_21640 or smar:SM39_3903 or bbay:A4V04_08065 or care:LT85_4942 or kok:KONIH1_22635 or avi:Avi_0614

6. L-arogenate:2-oxoglutarate aminotransferase (rxn37694_c), EC 2.6.1.57, 2.6.1.78
   Oxaloacetate + Pretyrosine <=> L-Aspartate + Prephenate  (cytosol)
   Genes: cti:RALTA_B0903 or reh:H16_A1151

7. Prephenate Dehydrogenase (rxn33078_c), EC 1.3.1.12
   NAD + Prephenate => NADH + CO2 + p-hydroxyphenylpyruvate  (cytosol)
   Genes: cti:RALTA_A0775

8. ANS (rxn38043_c), EC 4.1.3.27
   L-Glutamine + Chorismate => Pyruvate + L-Glutamate + H+ + Anthranilate  (cytosol)
   Genes: cti:RALTA_A2772 or cti:RALTA_A2773

9. ANPRT (rxn38274_c), EC 2.4.2.18
   Anthranilate + PRPP => PPi + H+ + N-5-phosphoribosyl-anthranilate  (cytosol)
   Genes: cti:RALTA_A2774 or reh:H16_A0356 or daa:AKL17_1428

10. Pra Isomerase (rxn28082_c), EC 5.3.1.24
   N-5-phosphoribosyl-anthranilate <=> 1-(2-carboxyphenylamino)-1-deoxyribulose 5-phosphate  (cytosol)
   Genes: cti:RALTA_A2113

11. 1-(2-Carboxyphenylamino)-1-deoxy-D-ribulose-5-phosphate (rxn33706_c), EC 4.1.1.48
   H+ + 1-(2-carboxyphenylamino)-1-deoxyribulose 5-phosphate => H2O + CO2 + Indoleglycerol phosphate  (cytosol)
   Genes: cti:RALTA_A2775

12. (1S,2R)-1-C-(Indol-3-Yl)Glycerol 3-Phosphate D-Glyceraldehyde-3-Phosphate-Lyase (rxn33281_c), EC 4.1.2.8, 4.2.1.20
   Indoleglycerol phosphate <=> Glyceraldehyde3-phosphate + indol  (cytosol)
   Genes: cti:RALTA_A2112 or cti:RALTA_A2110

13. L-Serine hydro-lyase (adding indoleglycerol-phosphate) (rxn30979_c), EC 4.2.1.122, 4.2.1.20
   L-Serine + indol => L-Tryptophan + H2O  (cytosol)
   Genes: cti:RALTA_A2112 or cti:RALTA_A2110

14. Chorismate Pyruvate-Lyase (Amino-Accepting; Anthranilate-Forming) (rxn32242_c), EC 4.1.3.27
   NH3 + Chorismate => H2O + Pyruvate + H+ + Anthranilate  (cytosol)
   Genes: cti:RALTA_A2772 or cti:RALTA_A2773

15. L-Arogenate hydro-lyase (decarboxylating) (rxn19253_c), EC 4.2.1.51, 4.2.1.91
   Pretyrosine + H+ => L-Phenylalanine + H2O + CO2  (cytosol)
   Genes: cti:RALTA_A0773 or bfz:BAU07_21640 or smar:SM39_3903 or bbay:A4V04_08065 or care:LT85_4942 or kok:KONIH1_22635 or avi:Avi_0614

16. Shikimate 5-Dehydrogenase (rxn27110_c), EC 1.1.1.25, 1.1.1.282
   NADP + Shikimate <=> NADPH + H+ + 3-Dehydroshikimate  (cytosol)
   Genes: cnc:CNE_1c31170 or puv:PUV_21100

17. 3-DEHYDROQUINATE-DEHYDRATASE-RXN (rxn30580_c), EC 4.2.1.10
   5-Dehydroquinate <=> 3-Dehydroshikimate + H2O  (cytosol)
   Genes: cti:RALTA_A2645 or puv:PUV_21100

18. Dahpsyn-Rxn.N (rxn38069_c), EC 2.5.1.54, 4.1.2.15
   H2O + Phosphoenolpyruvate + D-Erythrose4-phosphate => DAHP + Phosphate  (cytosol)
   Genes: cti:RALTA_A1102 or kim:G3T16_16335

19. 3-Dehydroquinate-Synthase-Rxn.D (rxn32559_c), EC 4.2.3.4
   DAHP => Phosphate + 5-Dehydroquinate  (cytosol)
   Genes: cti:RALTA_A2893